Organism: Turnix velox. Proteins placed by automatic annotation (unreviewed entries).

Sub-pathway: phosphatidylglycerol from CDP-diacylglycerol
Step 1 of 2: CDP-diacylglycerol--glycerol-3-phosphate 1-phosphatidyltransferase (EC 2.7.8.5). Genes: Pgs1 (TURVEL_R06590, A0A7L3LYT8)
  a CDP-1,2-diacyl-sn-glycerol + sn-glycerol 3-phosphate = a 1,2-diacyl-sn-glycero-3-phospho-(1'-sn-glycero-3'-phosphate) + CMP + H(+) [RHEA:12593]

Pathway: phosphatidylglycerol biosynthesis (phospholipid metabolism) in Turnix velox.
